# Hippo signaling pathway - fly - Anopheles maculipalpis
KEGG pathway amap04391
Organism: Anopheles maculipalpis (Eukaryotes > Animals > Insects > Diptera)
Derived from the reference map by orthology, which does not show that the pathway is active here.
Only part of this genome's gene assignments is listed here.
Class: Environmental Information Processing > Signal transduction

Hippo signaling is an evolutionarily conserved signaling pathway that controls organ size during development from flies to humans. The core of the drosophila pathway is a kinase cascade consisting of four proteins including Hippo, Salvador, Warts and Mats. Upon activation by stimuli such as high cell density in cell culture, the Hippo pathway kinase cascade phosphorylates and inhibits the transcriptional co-activator Yorkie, thereby promoting cell apoptosis and restricting organ size overgrowth. When the Hippo pathway is inactivated, Yorkie translocates into the nucleus to bind to transcriptional factors to promote cell growth and proliferation.

[Interactions and regulation (reference wiring, genes placed by orthology)]
* fj inhibits ds.
* ds binds ft.
* ft indirectly inhibits dachs.
* ft activates ex.
* dachs inhibits wts.
* wts inhibits yki by phosphorylation.
* ex binds Mer.
* Mer binds kibra.
* Mer activates 126557378 [SAV1].
* kibra activates 126557378 [SAV1].
* dco activates ft by phosphorylation.
* lft activates ft.
* l(2)gl inhibits aPKC.
* aPKC indirectly activates Rassf.
* egr activates wgn.
* wgn indirectly activates 126564780 [JNK]/126564819 [JNK].
* 126564780 [JNK]/126564819 [JNK] indirectly inhibits wts.
* Gug binds ft.
* app indirectly activates dachs.
* fj activates ft.
* The complex of yki + scalloped induces expression of dia, 126560357 [CCNE], ex, kibra, fj, crb, dally, wg, vn and 126558765 [KRN].
* crb binds crb.
* crb activates ex.
* jub inhibits 126557378 [SAV1] and wts.
* l(2)gl indirectly inhibits yki.

[Genes]
* dally (126561845): dally [K02306]
* wg (126564725): wingless-type MMTV integration site family, member 1 [K03209]
* Pp2A-29B (126564387): serine/threonine-protein phosphatase 2A regulatory subunit A [K03456]
* baz (126562225): partitioning defective protein 3 [K04237]
* tws (126557642): serine/threonine-protein phosphatase 2A regulatory subunit B [K04354]
* mts (126565104): serine/threonine-protein phosphatase PP2A [K04382; EC 3.1.3.16]
* 126564780: stress-activated protein kinase JNK isoform X1 [K04440; EC 2.7.11.24]
* 126564819: stress-activated protein kinase JNK-like [K04440; EC 2.7.11.24]
* Mad (126564504): mothers against decapentaplegic homolog 1 [K04676]
* Gug (126561265): arginine-glutamic acid dipeptide repeats protein [K05628]
* aPKC (126567906): atypical protein kinase C isoform X1 [K06069; EC 2.7.11.13]
* sdt (126556702): MAGUK p55 subfamily member 5 [K06091]
* par-6 (126556226): partitioning defective protein 6 [K06093]
* l(2)gl (126556776): lethal(2) giant larvae protein [K06094]
* 126560357: G1/S-specific cyclin-E1 [K06626]
* 14-3-3epsilon (126558632): 14-3-3 protein epsilon [K06630]
* mats (126559169): MOB kinase activator 1 [K06685]
* wts (126556741): serine/threonine-protein kinase Warts [K08791; EC 2.7.11.1]
* dco (126565082): casein kinase I [K08960; EC 2.7.11.1]
* scalloped (126562303): transcriptional enhancer factor [K09448]
* Rassf (126568484): Ras association domain-containing protein 2/4 [K09851]
* 126566703: uncharacterized protein LOC126566703 [K10149]
* dlg1 (126567907): disks large protein 1 [K12076]
* 126561829: protein scribble [K16175]
* 14-3-3zeta (126562862): 14-3-3 protein beta/theta/zeta [K16197]
* ds (126563715): protocadherin-16/23 [K16507]
* ft (126563709): protocadherin Fat 4 [K16669]
* hth (126558836): homeobox protein homothorax [K16672]
* lft (126564882): LIX1-like protein [K16673]
* fj (126564431): four-jointed box protein 1 [K16674]
* app (126561600): uncharacterized protein LOC126561600 [K16675; EC 2.3.1.225]
* 126564344: lipoma-prefererred partner [K16676]
* dachs (126563793): dachs [K16677]
* egr (126563617): eiger [K16678]
* wgn (126559339): wengen [K16679]
* crb (126556602): protein crumbs [K16681]
* jub (126557004): LIM domain-containing protein [K16682]
* ex (126563803): protein expanded [K16683]
* Mer (126557497): merlin [K16684]
* kibra (126567232): protein KIBRA [K16685]
* 126557378: scaffold protein salvador [K16686]
* yki (126562016): transcriptional coactivator YAP1 [K16687]
* dia (126563949): diaphanous [K16688]
* vn (126563594): protein vein [K16690]
* 126558765: keren [K16691]
* Dlg5 (126565983): discs large protein 5 [K24050]
